Protein lipoylation via endogenous pathway in Nocardia macrotermitis

Class: Protein modification. Proteins placed by automatic annotation (unreviewed entries).

Sub-pathway: protein N(6)-(lipoyl)lysine from octanoyl-[acyl-carrier-protein]
Step 1 of 2: lipoyl(octanoyl) transferase (EC 2.3.1.181). Genes: lipB_1 (NRB20_44820, A0A7K0D7R3), lipB_2 (NRB20_69940, A0A7K0DEE1)
  octanoyl-[ACP] + L-lysyl-[protein] = N(6)-octanoyl-L-lysyl-[protein] + holo-[ACP] + H(+) [RHEA:17665]
Step 2 of 2: lipoyl synthase (EC 2.8.1.8). Genes: lipA (NRB20_44830, A0A7K0D6J6)
  [[Fe-S] cluster scaffold protein carrying a second [4Fe-4S](2+) cluster] + N(6)-octanoyl-L-lysyl-[protein] + 2 oxidized [2Fe-2S]-[ferredoxin] + 2 S-adenosyl-L-methionine + 4 H(+) = [[Fe-S] cluster scaffold protein] + N(6)-[(R)-dihydrolipoyl]-L-lysyl-[protein] + 4 Fe(3+) + 2 hydrogen sulfide + 2 5'-deoxyadenosine + 2 L-methionine + 2 reduced [2Fe-2S]-[ferredoxin] [RHEA:16585]
